One subsystem of AGORA2 Moraxella bovoculi 22581, a genome-scale metabolic model of Moraxella bovoculi 22581, version 2.01: 9 reactions and 6 genes.
Reactions are grouped by the subsystem they have in other AGORA2 strains.

1. ATP synthase (four protons for one ATP), periplasmatic
   ADP [cytoplasm] + 4 H+ [periplasm] + phosphate [cytoplasm] => ATP [cytoplasm] + H2O [cytoplasm] + 3 H+ [cytoplasm]

2. cytochrome-c oxidase (2 protons), EC 1.9.3.1
   2 Ferrocytochrome C + 2 H+ + 0.5 O2 => 2 Ferricytochrome c + H2O  (cytoplasm)
   Genes: AAX06_RS03800 or AAX06_RS03795 or AAX06_RS03790 or AAX06_RS03785
   MetaNetX MNXR68605

3. cytochrome oxidase bd (menaquinol-8: 2 protons), periplasmatic
   2 H+ [cytoplasm] + Menaquinol 8 [cytoplasm] + 0.5 O2 [cytoplasm] => H2O [cytoplasm] + 2 H+ [periplasm] + Menaquinone 8 [cytoplasm]

4. cytochrome oxidase bd (ubiquinol-8: 2 protons), periplasmatic
   2 H+ [cytoplasm] + 0.5 O2 [cytoplasm] + Ubiquinol-8 [cytoplasm] => H2O [cytoplasm] + 2 H+ [periplasm] + Ubiquinone-8 [cytoplasm]

5. ferredoxin oxidoreductase, EC 1.18.1.2
   Reduced ferredoxin + NADP+ <=> Oxidized ferredoxin + H+ + NADPH  (cytoplasm)
   Genes: AAX06_RS03665 or AAX06_RS04235
   MetaNetX MNXR2293

6. hydrogenase (ubiquinone-8: 2 protons), periplasmatic
   Hydrogen [cytoplasm] + 2 H+ [cytoplasm] + Ubiquinone-8 [cytoplasm] => 2 H+ [periplasm] + Ubiquinol-8 [cytoplasm]

7. NADH dehydrogenase (ubiquinone-8 & 3.5 protons), periplasmatic
   4.5 H+ [cytoplasm] + NADH [cytoplasm] + Ubiquinone-8 [cytoplasm] => 3.5 H+ [periplasm] + NAD+ [cytoplasm] + Ubiquinol-8 [cytoplasm]

8. Nitrate reductase (Ubiquinol-8), periplasmatic
   2 H+ [cytoplasm] + Nitrate [cytoplasm] + Ubiquinol-8 [cytoplasm] => H2O [cytoplasm] + 2 H+ [periplasm] + Nitrite [cytoplasm] + Ubiquinone-8 [cytoplasm]

9. Nitrate reductase (Menaquinol-8), periplasmatic
   2 H+ [cytoplasm] + Menaquinol 8 [cytoplasm] + Nitrate [cytoplasm] => H2O [cytoplasm] + 2 H+ [periplasm] + Menaquinone 8 [cytoplasm] + Nitrite [cytoplasm]

Subsystem: Respiration